Photosynthesis > photophosphorylation > Cytb6/f to PS-I electron carriers > cytochrome hemoprotein (Cytc6a)
Arabidopsis thaliana, MapMan bin assignment (PLAZA 5.0)

Identifier: 1.1.3.2
Parent bin: Photosynthesis > photophosphorylation > Cytb6/f to PS-I electron carriers

Genes assigned to this bin (1):
- CYTC6A (Cytochrome c)
